ABC transporters - Obesumbacterium proteus
KEGG pathway opo02010
Organism: Obesumbacterium proteus (Prokaryotes > Bacteria > Enterobacteria > Obesumbacterium)
The steps and any description are KEGG's general ones. This genome's genes are matched to them by orthology.
Class: Environmental Information Processing > Membrane transport

Interactions and regulation (reference wiring, genes placed by orthology)
* Key: -> activation, -| inhibition, => induced expression, =| repressed expression, --- binding, -+- dissociation, ..> indirect effect, -/- lost interaction, ... state change.
* Sulfate/Thiosulfate is linked to the complex of DSM2777_12470 [cysA] + cysW + DSM2777_12460 [cysU] + DSM2777_12455 [cysP] (relation type not given)
* Orthophosphate is linked to the complex of pstB/DSM2777_02610 [pstB] + pstA/DSM2777_19125 [pstA] + pstC/DSM2777_19130 [pstC] + DSM2777_02595 [pstS]/DSM2777_19145 [pstS] (relation type not given)
* L-Lysine/L-Arginine/L-Ornithine is linked to the complex of DSM2777_18215 [hisQ] + DSM2777_18210 [hisM] + DSM2777_18205 [hisP] (relation type not given)
* L-Glutamine is linked to the complex of glnQ + glnP + glnH (relation type not given)
* Orthophosphoric monoester is linked to the complex of DSM2777_22670 [phnC] + DSM2777_22680 [phnE] + DSM2777_22675 [phnD] (relation type not given)
* L-Histidine is linked to the complex of DSM2777_18205 [hisP] + DSM2777_18215 [hisQ] + DSM2777_18210 [hisM] + DSM2777_18220 [hisJ] (relation type not given)
* Taurine is linked to the complex of tauB + DSM2777_05040 [tauC] + tauA (relation type not given)
* L-Arginine is linked to the complex of DSM2777_13320 [artP] + DSM2777_13310 [artQ] + artM + DSM2777_13315 [artI] + DSM2777_13300 [artJ] (relation type not given)
* L-Glutamate/L-Aspartate is linked to the complex of artP + DSM2777_11690 [gltJ] + DSM2777_11685 [gltK] + DSM2777_11695 [gltI] (relation type not given)
* Spermidine/Putrescine is linked to the complex of potA + potB + potC + potD (relation type not given)
* Thiamine is linked to the complex of thiQ + thiP + tbpA (relation type not given)
* Molybdate is linked to the complex of modB + DSM2777_15470 [modA] (relation type not given)
* L-Cystine is linked to the complex of DSM2777_14595 [tcyC] + DSM2777_15620 [tcyB] + DSM2777_15625 [tcyA] (relation type not given)
* Lipoprotein is linked to the complex of lolD + DSM2777_14975 [lolC_E_F]/DSM2777_14985 [lolC_E_F] (relation type not given)
* Putrescine is linked to the complex of DSM2777_13280 [potI] + potG + DSM2777_13265 [potF] + DSM2777_13275 [potH] (relation type not given)
* Lipopolysaccharide is linked to the complex of DSM2777_06460 [lptB] + DSM2777_05900 [lptG]/DSM2777_10285 [lptG] + DSM2777_05895 [lptF]/DSM2777_10280 [lptF] (relation type not given)
* Heme is linked to the complex of DSM2777_18465 [ccmA] + DSM2777_18460 [ccmB] + DSM2777_18455 [ccmC] (relation type not given)
* Maltose/Maltodextrin is linked to the complex of DSM2777_01495 [malK] + malG + malF + malE (relation type not given)
* Betaine/Choline/L-Proline is linked to the complex of DSM2777_12890 [proV] + DSM2777_12885 [proW] + proX (relation type not given)
* Betaine/Choline/L-Proline is linked to the complex of DSM2777_12400 [opuA] + DSM2777_12395 [opuBD]/DSM2777_12405 [opuBD] + DSM2777_12390 [opuC] (relation type not given)
* Galactose oligosaccharide/Cyclomaltodextrin/Maltodextrin is linked to DSM2777_01495 [malK] (relation type not given)
* L-Valine/L-Leucine/L-Isoleucine is linked to the complex of livF + livG + livM + DSM2777_04580 [livH] + DSM2777_04575 [livK] (relation type not given)
* Mannitol/D-Sorbitol is linked to DSM2777_01495 [malK] (relation type not given)
* D-Methionine is linked to the complex of metN/DSM2777_16470 [metN] + DSM2777_06740 [metI]/DSM2777_16475 [metI] + metQ/DSM2777_12325 [metQ]/DSM2777_16465 [metQ] (relation type not given)
* Oligopeptide is linked to the complex of DSM2777_17320 [oppF] + oppD + DSM2777_17330 [oppC] + oppB + DSM2777_17120 [oppA]/DSM2777_17340 [oppA] (relation type not given)
* Dipeptide/Heme/5-Aminolevulinate is linked to the complex of dppF + dppD + DSM2777_04180 [dppC] + DSM2777_04175 [dppB] + DSM2777_04170 [dppA] (relation type not given)
* alpha,alpha-Trehalose/Maltose is linked to DSM2777_01495 [malK] (relation type not given)
* Phospholipid is linked to the complex of DSM2777_06490 [mlaF] + DSM2777_06495 [mlaE] + DSM2777_06505 [mlaC] + DSM2777_06500 [mlaD] + DSM2777_06510 [mlaB] (relation type not given)
* Vitamin B12 is linked to the complex of DSM2777_16865 [btuD] + DSM2777_16870 [btuC] + DSM2777_20905 [btuF] (relation type not given)
* Fe(III)hydroxamate is linked to the complex of DSM2777_07560 [fhuD] + DSM2777_07565 [fhuB] + DSM2777_07555 [fhuC] (relation type not given)
* Zinc cation is linked to the complex of znuC + znuB + znuA (relation type not given)
* L-Arabinose is linked to the complex of araG + araH + DSM2777_16240 [araF] (relation type not given)
* Methyl beta-D-galactoside is linked to the complex of DSM2777_12765 [mglA] + mglC + DSM2777_12760 [mglB] (relation type not given)
* AI-2/D-Ribose/D-Xylose is linked to the complex of DSM2777_02490 [rbsA] + rbsC + DSM2777_02480 [rbsB] (relation type not given)
* Cobalt ion is linked to the complex of DSM2777_13925 [cbiQ]/DSM2777_20755 [cbiQ] + DSM2777_13915 [cbiM]/DSM2777_20765 [cbiM] + cbiO + DSM2777_13920 [cbiN]/DSM2777_20760 [cbiN] (relation type not given)
* Nickel is linked to the complex of DSM2777_13925 [cbiQ]/DSM2777_20755 [cbiQ] + DSM2777_13915 [cbiM]/DSM2777_20765 [cbiM] + cbiO (relation type not given)
* Biotin is linked to the complex of DSM2777_10730 [ecfT] + DSM2777_10735 [ecfA1] + DSM2777_10740 [ecfA2] (relation type not given)
* sn-Glycerol 3-phosphate is linked to the complex of ugpC + DSM2777_04620 [ugpE] + DSM2777_04615 [ugpA] + DSM2777_04610 [ugpB] (relation type not given)

Genes
* DSM2777_12455: thiosulfate transporter subunit [K02048]
* DSM2777_03315: sulfate transporter subunit [K23163]
* DSM2777_12460: sulfate/thiosulfate transporter subunit [K02046]
* cysW (DSM2777_12465): sulfate/thiosulfate transporter permease subunit [K02047]
* DSM2777_12470: sulfate/thiosulfate transporter subunit [K02045; EC 7.3.2.3]
* tauA (DSM2777_05030): taurine ABC transporter substrate-binding protein [K15551]
* DSM2777_05040: taurine transporter subunit [K15552]
* tauB (DSM2777_05035): taurine transporter ATP-binding subunit [K10831; EC 7.6.2.7]
* DSM2777_15470: molybdate ABC transporter substrate-binding protein [K02020]
* modB (DSM2777_18860): molybdate ABC transporter permease [K02018]
* tbpA (DSM2777_07100): thiamine ABC transporter substrate-binding protein [K02064]
* thiP (DSM2777_07095): thiamine ABC transporter permease [K02063]
* thiQ (DSM2777_07090): thiamine ABC transporter ATP-binding protein [K02062; EC 7.6.2.15]
* potD (DSM2777_17285): spermidine/putrescine ABC transporter substrate-binding protein [K11069]
* potC (DSM2777_17260): spermidine/putrescine ABC transporter permease PotC [K11070]
* potB (DSM2777_17255): spermidine/putrescine ABC transporter permease [K11071]
* potA (DSM2777_17250): putrescine/spermidine ABC transporter ATP-binding protein [K11072; EC 7.6.2.11]
* DSM2777_13265: spermidine/putrescine ABC transporter substrate-binding protein [K11073]
* DSM2777_13280: spermidine/putrescine ABC transporter permease [K11074]
* DSM2777_13275: spermidine/putrescine ABC transporter permease [K11075]
* potG (DSM2777_13270): putrescine transporter ATP-binding subunit [K11076; EC 7.6.2.16]
* proX (DSM2777_12880): glycine betaine ABC transporter substrate-binding protein [K02002]
* DSM2777_12885: proline/betaine ABC transporter permease ProW [K02001]
* DSM2777_12890: glycine betaine/L-proline ABC transporter ATP-binding protein [K02000; EC 7.6.2.9]
* DSM2777_12390: ABC transporter [K05845]
* DSM2777_12395: osmoprotectant uptake system permease [K05846]
* DSM2777_12405: osmoprotectant uptake system permease [K05846]
* DSM2777_12400: ATP-binding protein [K05847; EC 7.6.2.9]
* malE (DSM2777_01500): maltose ABC transporter substrate-binding protein MalE [K10108]
* malF (DSM2777_01505): maltose transporter [K10109]
* malG (DSM2777_01510): maltose transporter permease [K10110]
* DSM2777_01495: maltose/maltodextrin transporter ATP-binding protein [K10111; EC 7.5.2.-]
* DSM2777_06505: ABC transporter substrate-binding protein [K07323]
* DSM2777_06500: outer membrane lipid asymmetry maintenance protein MlaD [K02067]
* DSM2777_06495: ABC transporter permease [K02066]
* DSM2777_06510: anti-sigma B factor antagonist [K07122]
* DSM2777_06490: ABC transporter ATP-binding protein [K02065]
* DSM2777_02480: D-ribose ABC transporter substrate-binding protein [K10439]
* rbsC (DSM2777_02485): ribose ABC transporter permease [K10440]
* DSM2777_02490: ribose ABC transporter ATP-binding protein RbsA [K10441; EC 7.5.2.7]
* DSM2777_02495: D-ribose pyranase [K06726; EC 5.4.99.62]
* DSM2777_16240: sugar ABC transporter substrate-binding protein [K10537]
* araH (DSM2777_16250): L-arabinose ABC transporter permease AraH [K10538]
* araG (DSM2777_16245): L-arabinose transporter ATP-binding protein [K10539; EC 7.5.2.12]
* DSM2777_12760: galactose ABC transporter substrate-binding protein [K10540]
* mglC (DSM2777_12770): beta-methylgalactoside transporter permease [K10541]
* DSM2777_12765: sugar ABC transporter ATP-binding protein [K10542; EC 7.5.2.11]
* DSM2777_04610: glycerol-3-phosphate ABC transporter substrate-binding protein [K05813]
* DSM2777_04615: glycerol-3-phosphate transporter permease [K05814]
* DSM2777_04620: glycerol-3-phosphate transporter [K05815]
* ugpC (DSM2777_04625): glycerol-3-phosphate transporter ATP-binding subunit [K05816; EC 7.6.2.10]
* DSM2777_02595: phosphate ABC transporter substrate-binding protein [K02040]
* DSM2777_19145: phosphate ABC transporter substrate-binding protein [K02040]
* pstC (DSM2777_02600): phosphate transporter permease subunit PstC [K02037]
* DSM2777_19130: ABC transporter permease [K02037]
* pstA (DSM2777_02605): phosphate transporter permease subunit PtsA [K02038]
* DSM2777_19125: phosphate ABC transporter, permease protein PstA [K02038]
* DSM2777_02610: phosphate ABC transporter ATP-binding protein [K02036; EC 7.3.2.1]
* pstB (DSM2777_19120): phosphate ABC transporter ATP-binding protein [K02036; EC 7.3.2.1]
* DSM2777_22675: phosphonate ABC transporter substrate-binding protein [K02044]
* DSM2777_22680: phosphonate ABC transporter, permease protein PhnE [K02042]
* DSM2777_22670: phosphonate ABC transporter ATP-binding protein [K02041; EC 7.3.2.2]
* DSM2777_18210: amino acid ABC transporter permease [K10015]
* DSM2777_18215: amino acid ABC transporter permease [K10016]
* DSM2777_18205: amino acid transporter [K10017; EC 7.4.2.1]
* DSM2777_18220: histidine ABC transporter substrate-binding protein HisJ [K10014]
* glnH (DSM2777_17560): glutamine ABC transporter substrate-bindnig protein [K10036]
* glnP (DSM2777_17565): glutamine ABC transporter permease [K10037]
* glnQ (DSM2777_17570): glutamine ABC transporter ATP-binding protein [K10038; EC 7.4.2.1]
* DSM2777_13300: arginine ABC transporter substrate-binding protein [K09996]
* DSM2777_13315: arginine ABC transporter substrate-binding protein [K09997]
* artM (DSM2777_13305): arginine transporter permease subunit ArtM [K09998]
* DSM2777_13310: arginine transporter permease subunit ArtQ [K09999]
* DSM2777_13320: arginine ABC transporter ATP-binding protein [K10000; EC 7.4.2.1]
* DSM2777_11695: amino acid transporter [K10001]
* DSM2777_11685: amino acid ABC transporter permease [K10002]
* DSM2777_11690: amino acid ABC transporter permease [K10003]
* artP (DSM2777_11680): arginine transporter ATP-binding subunit [K10004; EC 7.4.2.1]
* DSM2777_15625: amino acid ABC transporter substrate-binding protein [K02424]
* DSM2777_15620: cysteine ABC transporter permease [K10009]
* DSM2777_14595: ectoine/hydroxyectoine ABC transporter ATP-binding protein EhuA [K10010; EC 7.4.2.1]
* DSM2777_04575: leucine ABC transporter subunit substrate-binding protein LivK [K01999]
* DSM2777_04580: branched-chain amino acid transporter permease subunit LivH [K01997]
* livM (DSM2777_04585): branched-chain amino acid ABC transporter permease [K01998]
* livG (DSM2777_04590): ABC transporter ATP-binding protein [K01995]
* livF (DSM2777_04595): ABC transporter ATP-binding protein [K01996]
* metQ (DSM2777_06735): DL-methionine transporter substrate-binding subunit [K02073]
* DSM2777_12325: hypothetical protein [K02073]
* DSM2777_16465: methionine ABC transporter substrate-binding protein [K02073]
* DSM2777_06740: DL-methionine transporter permease subunit [K02072]
* DSM2777_16475: ABC transporter permease [K02072]
* metN (DSM2777_06745): DL-methionine transporter ATP-binding subunit [K02071]
* DSM2777_16470: ABC transporter [K02071]
* DSM2777_17120: oligopeptide ABC transporter substrate-binding protein OppA [K15580]
* DSM2777_17340: oligopeptide ABC transporter substrate-binding protein OppA [K15580]
* oppB (DSM2777_17335): oligopeptide transporter permease [K15581]
* DSM2777_17330: peptide ABC transporter permease [K15582]
* oppD (DSM2777_17325): oligopeptide transporter ATP-binding component [K15583]
* DSM2777_17320: peptide ABC transporter ATP-binding protein [K10823]
* DSM2777_04170: peptide ABC transporter substrate-binding protein [K12368]
* DSM2777_04175: peptide transporter [K12369]
* DSM2777_04180: peptide transporter [K12370]
* dppD (DSM2777_04185): peptide ABC transporter ATP-binding protein [K12371]
* dppF (DSM2777_04190): peptide ABC transporter ATP-binding protein [K12372]
* DSM2777_17190: ABC transporter substrate-binding protein [K19226]
* DSM2777_17195: peptide ABC transporter permease [K19227]
* DSM2777_17200: peptide ABC transporter permease [K19228]
* DSM2777_17205: peptide ABC transporter ATP-binding protein [K19229]
* DSM2777_17210: peptide ABC transporter ATP-binding protein [K19230]
* DSM2777_17595: antibiotic ABC transporter substrate-binding protein [K13893]
* DSM2777_17600: microcin ABC transporter permease [K13894]
* DSM2777_17605: microcin ABC transporter permease [K13895]
* DSM2777_17610: microcin ABC transporter ATP-binding protein [K13896]
* DSM2777_07560: iron-hydroxamate transporter substrate-binding subunit [K23227]
* DSM2777_07565: Fe3+-hydroxamate ABC transporter permease FhuB [K23228]
* DSM2777_07555: iron-hydroxamate transporter ATP-binding subunit [K10829; EC 7.2.2.16]
* DSM2777_20905: cobalamin-binding protein [K06858]
* DSM2777_16870: vtamin B12-transporter permease [K06073]
* DSM2777_16865: vitamin B12 ABC transporter ATP-binding protein [K06074; EC 7.6.2.8]
* znuA (DSM2777_09840): zinc ABC transporter substrate-binding protein [K09815]
* znuB (DSM2777_09830): high-affinity zinc transporter membrane component [K09816]
* znuC (DSM2777_09835): Mn2+/Zn2+ABC transporter ATP-binding protein [K09817; EC 7.2.2.20]
* DSM2777_13920: cobalt ABC transporter substrate-binding protein CbiN [K02009]
* DSM2777_20760: cobalt ABC transporter substrate-binding protein CbiN [K02009]
* DSM2777_13915: cobalamin biosynthesis protein CbiM [K02007]
* DSM2777_20765: cobalamin biosynthesis protein CbiM [K02007]
* DSM2777_13925: cobalamin biosynthesis protein CbiQ [K02008]
* DSM2777_20755: cobalamin biosynthesis protein CbiQ [K02008]
* cbiO (DSM2777_13930): cobalt transporter ATP-binding subunit [K02006]
* cbiO (DSM2777_20750): cobalt transporter ATP-binding subunit [K02006]
* DSM2777_10730: cobalt transporter [K16785]
* DSM2777_10735: ABC transporter [K16786; EC 7.-.-.-]
* DSM2777_10740: ABC transporter ATP-binding protein [K16787; EC 7.-.-.-]
* DSM2777_14975: outer membrane-specific lipoprotein transporter subunit LolC [K09808]
* DSM2777_14985: outer membrane-specific lipoprotein transporter subunit LolE [K09808]
* lolD (DSM2777_14980): lipoprotein ABC transporter ATP-binding protein [K09810; EC 7.6.2.-]
* DSM2777_18450: heme exporter CcmD [K02196]
* DSM2777_18455: heme ABC transporter permease [K02195]
* DSM2777_18460: heme exporter protein CcmB [K02194]
* DSM2777_18465: heme ABC exporter ATP-binding protein CcmA [K02193; EC 7.6.2.5]
* DSM2777_05895: LPS export ABC transporter permease LptF [K07091]
* DSM2777_10280: LPS export ABC transporter permease LptF [K07091]
* DSM2777_05900: LPS export ABC transporter permease LptG [K11720]
* DSM2777_10285: LPS export ABC transporter permease LptG [K11720]
* DSM2777_06460: ABC transporter ATP-binding protein [K06861; EC 7.5.2.5]
* ftsX (DSM2777_04560): cell division protein FtsX [K09811]
* DSM2777_04555: cell division ATP-binding protein FtsE [K09812]
* DSM2777_13555: lipid ABC transporter permease/ATP-binding protein [K11085; EC 7.5.2.6]
* DSM2777_19560: multidrug ABC transporter ATP-binding protein [K18889]
* DSM2777_19555: multidrug ABC transporter permease/ATP-binding protein [K18890]
* DSM2777_17700: ATP-binding protein [K12541]
* DSM2777_13425: amino acid ABC transporter ATP-binding protein [K16012]
* DSM2777_13430: thiol reductant ABC exporter subunit CydD [K16013]
* DSM2777_11530: MacB family efflux pump subunit [K05685; EC 7.6.2.-]
* DSM2777_10055: ABC transporter ATP-binding protein [K02471]
